Organism: Intoshia linei. Proteins placed by automatic annotation (unreviewed entries).

Member: alkylglycerone-phosphate synthase (EC 2.5.1.26). Genes: A3Q56_07783 (A0A177ATD5), A3Q56_04482 (A0A177B229)
  a long chain fatty alcohol + a 1-acylglycerone 3-phosphate = a 1-O-alkylglycerone 3-phosphate + a long-chain fatty acid + H(+) [RHEA:36171]

Pathway: ether lipid biosynthesis (glycerolipid metabolism) in Intoshia linei.
